Organism: Glycine max
Source: SoyCyc table of 20230103 (computationally predicted pathway/genome database)

Reaction steps:
1. α-D-glucose 6-phosphate <=> β-D-fructofuranose 6-phosphate (EC 5.3.1.9)
   enzyme: glucose-6-phosphate isomerase, encoded by Glyma.04G032600, Glyma.04G092400, Glyma.02G212600, Glyma.14G180501, Glyma.06G093000, Glyma.06G032451, Glyma.06G094300, Glyma.06G032500, Glyma.19G017200
2. β-D-fructofuranose 6-phosphate <=> D-mannopyranose 6-phosphate (EC 5.3.1.8)
   enzyme: mannose-6-phosphate isomerase, encoded by Glyma.10G115901, Glyma.08G365900, Glyma.13G045700, Glyma.19G049300, Glyma.18G296300
3. D-mannopyranose 6-phosphate => α-D-mannose 1-phosphate (EC 5.4.2.8)
   enzyme: phosphomannomutase, encoded by Glyma.20G179900, Glyma.20G018000, Glyma.10G210700, Glyma.09G262400, Glyma.18G229800
4. H+ + α-D-mannose 1-phosphate + GTP => GDP-α-D-mannose + diphosphate (EC 2.7.7.13)
   enzyme: mannose-1-phosphate guanylyltransferase, encoded by Glyma.04G178400, Glyma.11G223700, Glyma.14G065900, Glyma.06G186400, Glyma.19G050100, Glyma.19G072300, Glyma.18G034400

Genes (26): Glyma.04G032600, Glyma.04G092400, Glyma.02G212600, Glyma.14G180501, Glyma.06G093000, Glyma.06G032451, Glyma.06G094300, Glyma.06G032500, Glyma.19G017200, Glyma.10G115901, Glyma.08G365900, Glyma.13G045700, Glyma.19G049300, Glyma.18G296300, Glyma.20G179900, Glyma.20G018000, Glyma.10G210700, Glyma.09G262400, Glyma.18G229800, Glyma.04G178400, Glyma.11G223700, Glyma.14G065900, Glyma.06G186400, Glyma.19G050100, Glyma.19G072300, Glyma.18G034400

This is the pathway GDP-mannose biosynthesis

Identifier: PWY-5659
Pathway class: GDP-sugar Biosynthesis
Linked pathways: GDP-α-D-mannose -> GDP-L-fucose biosynthesis I (from GDP-D-mannose)
Evidence in the reference record: experimental

Summary (from the reference record of this pathway):
General Information: Most of the carbon fixed by higher plants is used in the the synthesis of the cell wall. In addition, smaller amounts are also incorporated into a variety of glycosylated molecules, such as glycoproteins, proteoglycans and glycolipids. The enzymes involved in the synthesis of these molecules are known as glycosyltransferases, which utilize nucleoside 5'-diphospho-sugars (also known as or NTP-sugars, sugar nucleotides or nucleotide sugars) as donor substrates. Two of the major points of synthesis of NTP-sugars are the synthesis of UDP-D-glucose and GDP-α-D-mannose, from which most other NTP-sugars are derived. GDP-α-D-mannose is synthesized from α-D-mannose 1-phosphate and GTP by a GDP-mannose pyrophosphorylase. GDP-mannose is a precursor for a number of other GDP-sugars including GDP-L-fucose and GDP-β-L-galactose, the latter being involved in ascorbic acid (vitamin C) biosynthesis (see L-ascorbate biosynthesis I (L-galactose pathway)). Furthermore, GDP-mannose is important for the addition of mannose residues to cell wall molecules [PMID 11226227], as well as a precursor of GDP-fucose (see GDP-L-fucose biosynthesis I (from GDP-D-mannose)), which is used to add fucose residues [PMID 10373113, 11226227].
